Anaplerotic Reactions in Flavobacterium subsaxonicum WB 4 1 42 DSM 21790
Subsystem of EMBL GEMs Flavobacterium subsaxonicum WB 4 1 42 DSM 21790, a genome-scale metabolic model of Flavobacterium subsaxonicum WB 4 1 42 DSM 21790. It holds 5 reactions and 6 genes.
The model file names no subsystems; reactions are grouped by the subsystem or pathway that their identifiers have in BiGG, VMH, KEGG or MetaCyc, so a group may be only a fragment of its pathway.

1. Malic enzyme (NADP), EC 1.1.1.40
   L-Malate + NADP+ → CO2 + NADPH + Pyruvate  (cytosol)
   Genes: WP_026990633.1

2. Inorganic diphosphatase, EC 3.6.1.1
   H2O + Diphosphate → H+ + 2 Phosphate  (cytosol)
   Genes: WP_026989669.1 or WP_026990559.1 or WP_026990592.1

3. Inorganic triphosphatase, EC 3.6.1.25
   H2O + Inorganic triphosphate → H+ + Phosphate + Diphosphate  (cytosol)
   Genes: WP_026989669.1 or WP_026990592.1

4. Phosphoenolpyruvate carboxylase, EC 4.1.1.31
   CO2 + H2O + Phosphoenolpyruvate → H+ + Oxaloacetate + Phosphate  (cytosol)
   Genes: WP_026992137.1

5. Phosphoenolpyruvate carboxykinase, EC 4.1.1.49
   ATP + Oxaloacetate → ADP + CO2 + Phosphoenolpyruvate  (cytosol)
   Genes: WP_026989975.1